Organism: Slackia exigua ATCC 700122. Proteins placed by automatic annotation (unreviewed entries).

Member: glucosamine-1-phosphate N-acetyltransferase (EC 2.3.1.157); UDP-N-acetylglucosamine diphosphorylase (EC 2.7.7.23). Genes: glmU (HMPREF0762_01964, D0WJD7)
  alpha-D-glucosamine 1-phosphate + acetyl-CoA = N-acetyl-alpha-D-glucosamine 1-phosphate + CoA + H(+) [RHEA:13725]
  N-acetyl-alpha-D-glucosamine 1-phosphate + UTP + H(+) = UDP-N-acetyl-alpha-D-glucosamine + diphosphate [RHEA:13509]

Pathway: LPS lipid A biosynthesis (bacterial outer membrane biogenesis) in Slackia exigua ATCC 700122.
